Glycosylphosphatidylinositol-anchor biosynthesis in Eremomyces bilateralis CBS 781.70

Class: Glycolipid biosynthesis. Proteins placed by automatic annotation (unreviewed entries).

Other members. Genes: P152DRAFT_175936 (A0A6G1FT45), P152DRAFT_484777 (A0A6G1FTX3), P152DRAFT_402956 (A0A6G1FUW3), P152DRAFT_422598 (A0A6G1FVM1), P152DRAFT_460985 (A0A6G1FVU1), P152DRAFT_401380 (A0A6G1FXQ1), P152DRAFT_450011 (A0A6G1G143), P152DRAFT_482555 (A0A6G1G1V5), P152DRAFT_320665 (A0A6G1G5T9), P152DRAFT_415538 (A0A6G1G5Y8), P152DRAFT_472038 (A0A6G1G8A8), P152DRAFT_393056 (A0A6G1G946), P152DRAFT_456830 (A0A6G1G999), P152DRAFT_471848 (A0A6G1GBF2), P152DRAFT_201301 (A0A6G1GDF4), P152DRAFT_478497 (A0A6G1GI10)
